# Vesicle trafficking > endocytic trafficking > endocytic recycling

Organism: Oryza sativa ssp. indica
Source: MapMan bin assignment (PLAZA 5.0)

Vesicle trafficking > endocytic trafficking > endocytic recycling > regulatory protein (EHD) (3):
OsR498G0613212500.01 OsR498G0203003800.01 OsR498G0409460100.01

Identifier: 22.4.4
Parent bin: Vesicle trafficking > endocytic trafficking
Child terms with annotated genes: Vesicle trafficking > endocytic trafficking > endocytic recycling > regulatory protein (EHD) (3)
